A KEGG organism pathway
Organism: Marvinbryantia formatexigens (Prokaryotes > Bacteria > Clostridia > Marvinbryantia)
Derived from the reference map by orthology, which does not show that the pathway is active here.

## Reaction sequence 1
(1) D-Fructose 6-phosphate => D-Glucosamine 6-phosphate. L-Glutamine + D-Fructose 6-phosphate <=> L-Glutamate + D-Glucosamine 6-phosphate (R00768, EC 2.6.1.16). Catalysed by glutamine---fructose-6-phosphate transaminase (isomerizing): glmS (NQ534_01165).
(2) D-Glucosamine 6-phosphate <=> alpha-D-Glucosamine 1-phosphate. alpha-D-Glucosamine 1-phosphate <=> D-Glucosamine 6-phosphate (R02060, EC 5.4.2.10). Catalysed by phosphoglucosamine mutase: glmM (NQ534_16290).
(3) alpha-D-Glucosamine 1-phosphate => N-Acetyl-alpha-D-glucosamine 1-phosphate. Acetyl-CoA + alpha-D-Glucosamine 1-phosphate <=> CoA + N-Acetyl-alpha-D-glucosamine 1-phosphate (R05332, EC 2.3.1.157). Catalysed by bifunctional UDP-N-acetylglucosamine pyrophosphorylase / glucosamine-1-phosphate N-acetyltransferase: NQ534_20540.
(4) N-Acetyl-alpha-D-glucosamine 1-phosphate => UDP-N-acetyl-alpha-D-glucosamine. UTP + N-Acetyl-alpha-D-glucosamine 1-phosphate <=> Diphosphate + UDP-N-acetyl-alpha-D-glucosamine (R00416, EC 2.7.7.23). Catalysed by bifunctional UDP-N-acetylglucosamine pyrophosphorylase / glucosamine-1-phosphate N-acetyltransferase: NQ534_20540.
(5) UDP-N-acetyl-alpha-D-glucosamine => UDP-N-acetyl-3-(1-carboxyvinyl)-D-glucosamine. Phosphoenolpyruvate + UDP-N-acetyl-alpha-D-glucosamine <=> UDP-N-acetyl-3-(1-carboxyvinyl)-D-glucosamine + Orthophosphate (R00660, EC 2.5.1.7). Catalysed by UDP-N-acetylglucosamine 1-carboxyvinyltransferase: NQ534_08590, NQ534_15640.
(6) UDP-N-acetyl-3-(1-carboxyvinyl)-D-glucosamine => UDP-N-acetylmuramate. UDP-N-acetylmuramate + NAD+ <=> UDP-N-acetyl-3-(1-carboxyvinyl)-D-glucosamine + NADH + H+ (R03191, EC 1.3.1.98). Catalysed by UDP-N-acetylmuramate dehydrogenase: murB (NQ534_15960). Alternatively: UDP-N-acetylmuramate + NADP+ <=> UDP-N-acetyl-3-(1-carboxyvinyl)-D-glucosamine + NADPH + H+ (R03192, EC 1.3.1.98). Catalysed by UDP-N-acetylmuramate dehydrogenase: murB.

## Reaction sequence 2
(1) UDP-glucose => UDP-glucuronate. UDP-glucose + H2O + 2 NAD+ <=> UDP-glucuronate + 2 NADH + 2 H+ (R00286, EC 1.1.1.22). Catalysed by UDPglucose 6-dehydrogenase: NQ534_01160, NQ534_17360.
(2) UDP-glucuronate <=> UDP-D-galacturonate (R01385, EC 5.1.3.6). Catalysed by UDP-glucuronate 4-epimerase: NQ534_17355.

## Reaction sequence 3
(1) UDP-glucose <=> UDP-alpha-D-galactose (R00291, EC 5.1.3.2). Catalysed by UDP-glucose 4-epimerase: galE (NQ534_15665).
(2) UDP-alpha-D-galactose <=> UDP-alpha-D-galactofuranose (R00505, EC 5.4.99.9). Catalysed by UDP-galactopyranose mutase: glf (NQ534_17520).

## Reaction sequence 4 (genes listed for only part of it)
(1) alpha-D-Glucose => alpha-D-Glucose 6-phosphate. ATP + alpha-D-Glucose <=> ADP + alpha-D-Glucose 6-phosphate (R01786, EC 2.7.1.2). Catalysed by glucokinase: NQ534_15680.
(2) alpha-D-Glucose 6-phosphate <=> D-Glucose 1-phosphate. D-Glucose 1-phosphate <=> alpha-D-Glucose 6-phosphate (R00959, EC 5.4.2.2). Catalysed by phosphoglucomutase: NQ534_03415, NQ534_10895.
(3) D-Glucose 1-phosphate <=> UDP-glucose. Reaction R00289. No gene is listed for this step.

## Further reactions
- alpha-D-Galactose 1-phosphate <=> UDP-alpha-D-galactose. UDP-glucose + alpha-D-Galactose 1-phosphate <=> D-Glucose 1-phosphate + UDP-alpha-D-galactose (R00955, EC 2.7.7.12). Catalysed by UDPglucose--hexose-1-phosphate uridylyltransferase: galT (NQ534_03700).
- D-Glucosamine 6-phosphate => D-Fructose 6-phosphate. D-Glucosamine 6-phosphate + H2O <=> D-Fructose 6-phosphate + Ammonia (R00765, EC 3.5.99.6). Catalysed by glucosamine-6-phosphate deaminase: nagB (NQ534_18775).
- N-Acetyl-D-mannosamine 6-phosphate <=> N-Acetyl-D-glucosamine 6-phosphate. N-Acetyl-D-glucosamine 6-phosphate <=> N-Acetyl-D-mannosamine 6-phosphate (R02087, EC 5.1.3.9). Catalysed by N-acylglucosamine-6-phosphate 2-epimerase: NQ534_12020.
- Chitobiose => N-Acetyl-D-glucosamine + N-Acetyl-alpha-D-glucosamine 1-phosphate. Chitobiose + Orthophosphate <=> N-Acetyl-D-glucosamine + N-Acetyl-alpha-D-glucosamine 1-phosphate (R09942, EC 2.4.1.280). Catalysed by N,N'-diacetylchitobiose phosphorylase: NQ534_10385.
- alpha-D-Glucose 6-phosphate <=> beta-D-Fructose 6-phosphate (R02740, EC 5.3.1.9). Catalysed by glucose-6-phosphate isomerase: NQ534_11360.
- alpha-D-Glucose 6-phosphate <=> D-Fructose 6-phosphate (R13199, EC 5.3.1.9). Catalysed by glucose-6-phosphate isomerase: NQ534_11360.
- D-Glucose 1-phosphate <=> ADP-glucose. ATP + D-Glucose 1-phosphate <=> Diphosphate + ADP-glucose (R00948, EC 2.7.7.27). Catalysed by glucose-1-phosphate adenylyltransferase: NQ534_13760, glgD (NQ534_13765), NQ534_16355.
- 1,4-beta-D-Xylan => D-Xylose. D-Xylose + 1,4-beta-D-Xylan <=> 1,4-beta-D-Xylan + H2O (R01433, EC 3.2.1.37). Catalysed by xylan 1,4-beta-xylosidase: NQ534_02825.
- UDP-L-arabinose <=> UDP-L-arabinofuranose (R09009, EC 5.4.99.9). Catalysed by UDP-galactopyranose mutase: glf.
- Arabinan => L-Arabinose. Arabinan + H2O <=> Arabinan + L-Arabinose (R01762, EC 3.2.1.55). Catalysed by alpha-L-arabinofuranosidase: NQ534_09005, NQ534_11245, NQ534_13775.
- D-Glucose => alpha-D-Glucose 6-phosphate. Protein N(pi)-phospho-L-histidine + D-Glucose <=> Protein histidine + alpha-D-Glucose 6-phosphate (R02738, EC 2.7.1.199). Catalysed by glucose PTS system EIICBA or EIICB component: NQ534_12480.

## Other genes on the map
- NQ534_11205: dihydrodipicolinate synthase family protein [K01639; EC 4.1.3.3]
- NQ534_12010: dihydrodipicolinate synthase family protein [K01639; EC 4.1.3.3]
- NQ534_01400: nucleotide sugar dehydrogenase [K02474; EC 1.1.1.136, 1.1.1.-]
- NQ534_01365: polysaccharide biosynthesis protein [K15894; EC 4.2.1.115]
- NQ534_01405: polysaccharide biosynthesis protein [K15894; EC 4.2.1.115]

## Compounds on the reference map, across all species
UDP-glucose; D-Glucose; UDP-N-acetyl-alpha-D-glucosamine; UDP-alpha-D-galactose; D-Fructose 6-phosphate; D-Fructose; GDP-mannose; D-Glucose 1-phosphate; CMP-N-acetylneuraminate; N-Acetyl-D-glucosamine; D-Mannose; UDP-glucuronate; D-Xylose; UDP-D-xylose; D-Glucuronate; UDP-N-acetyl-D-galactosamine; D-Arabinose; L-Arabinose; alpha-D-Glucose; N-Acetylneuraminate; D-Mannose 6-phosphate; GDP-L-fucose; D-Glucosamine; D-Galacturonate; D-Glucosamine 6-phosphate; N-Acetyl-D-glucosamine 6-phosphate; GDP-glucose; alpha-D-Galactose 1-phosphate; Chitin; ADP-glucose; CDP-glucose; UDP-D-galacturonate; D-Mannose 1-phosphate; N-Acetyl-D-mannosamine; alpha-D-Glucose 6-phosphate; Pectin; Chitosan; UDP-L-arabinose; GDP-D-mannuronate; alpha-D-Galactose; Ferricytochrome b5; Ferrocytochrome b5; L-Fucose; UDP-N-acetylmuramate; N-Acetyl-D-galactosamine; UDP-N-acetyl-D-mannosamine; CDP-4-dehydro-6-deoxy-D-glucose; GDP-4-dehydro-6-deoxy-D-mannose; UDP-apiose; Chitobiose; CDP-abequose; UDP-L-rhamnose; GDP-L-galactose; 1,4-beta-D-Xylan; Arabinan; N-Acetylmuramate; GDP-6-deoxy-D-talose; L-Fucose 1-phosphate; GDP-6-deoxy-D-mannose; N-Glycoloyl-neuraminate; CDP-3,6-dideoxy-D-glucose; CDP-3,6-dideoxy-D-mannose; CMP-N-glycoloylneuraminate; UDP-alpha-D-galactofuranose; beta-L-Arabinose 1-phosphate; 1-Phospho-alpha-D-galacturonate; UDP-4-dehydro-6-deoxy-D-glucose; N-Acetyl-D-mannosamine 6-phosphate; CDP-4-dehydro-3,6-dideoxy-D-glucose; N-Acetyl-alpha-D-glucosamine 1-phosphate; UDP-N-acetyl-2-amino-2-deoxy-D-glucuronate; UDP-2-acetamido-4-dehydro-2,6-dideoxyglucose; UDP-2-acetamido-4-amino-2,4,6-trideoxy-alpha-D-glucose; UDP-N-acetyl-3-(1-carboxyvinyl)-D-glucosamine; D-Glucuronate 1-phosphate; D-Glucosaminide; alpha-D-Glucosamine 1-phosphate; UDP-N-acetyl-D-mannosaminouronate; N-Acetylneuraminate 9-phosphate; D-Galactosamine 6-phosphate; UDP-6-sulfoquinovose; UDP-N-acetyl-D-galactosaminuronic acid; GDP-L-gulose; UDP-L-Ara4N; UDP-L-Ara4FN; UDP-L-Ara4O; Undecaprenyl phosphate alpha-L-Ara4FN; Undecaprenyl phosphate alpha-L-Ara4N; alpha-D-Arabinopyranose 1-phosphate; N-Acetylmuramic acid 6-phosphate; GDP-D-arabinopyranose; CDP-4-dehydro-3,6-dideoxy-D-glucose epimer; CDP-ascarylose; UDP-4-keto-rhamnose; N-Acetyl-alpha-D-galactosamine 1-phosphate; UDP-L-arabinofuranose; UDP-2,3-diacetamido-2,3-dideoxy-alpha-D-glucuronate; UDP-2,3-diacetamido-2,3-dideoxy-alpha-D-mannuronate; 1,6-Anhydro-N-acetyl-beta-muramate; UDP-2-acetamido-2,6-dideoxy-beta-L-arabino-hexos-4-ulose; UDP-4-amino-4,6-dideoxy-N-acetyl-beta-L-altrosamine; UDP-2,4-bis(acetamido)-2,4,6-trideoxy-beta-L-altropyranose; 2,4-Bis(acetamido)-2,4,6-trideoxy-beta-L-altropyranose; Pseudaminic acid; CMP-pseudaminic acid; UDP-N,N'-diacetylbacillosamine; UDP-2-acetamido-3-amino-2,3-dideoxy-alpha-D-glucuronate; UDP-2-acetamido-2-deoxy-alpha-D-ribo-hex-3-uluronate; N,N'-Diacetyllegionaminate; CMP-N,N'-diacetyllegionaminate; 2,4-Diacetamido-2,4,6-trideoxy-D-mannopyranose; GDP-4-amino-4,6-dideoxy-alpha-D-mannose; GDP-4-acetamido-4,6-dideoxy-alpha-D-mannose; 3-Deoxy-D-glycero-D-galacto-non-2-ulopyranosonate; N-Acetylmuramic acid alpha-1-phosphate; 3-Deoxy-D-glycero-D-galacto-non-2-ulopyranosonate 9-phosphate; CMP-3-deoxy-D-glycero-D-galacto-non-2-ulopyranosonate; alpha-D-Galactosamine 1-phosphate

The pathway described above: Amino sugar and nucleotide sugar metabolism - Marvinbryantia formatexigens
KEGG pathway mfor00520
Class: Metabolism > Carbohydrate metabolism

## Modules complete in this genome
- UDP-Gal biosynthesis, Gal => UDP-Gal (M00554)
- UDP-GlcNAc biosynthesis, prokaryotes, Fru-6P => UDP-GlcNAc (M00909)
- UDP-MurNAc biosynthesis, Fru-6P => UDP-MurNAc (M00995)
- UDP-GlcA/GalA biosynthesis, UDP-Glc => UDP-GlcA => UDP-GalA (M00999)
- UDP-Galf biosynthesis, UDP-Glc => UDP-Galf (M01004)

## Related pathways
- Glycolysis / Gluconeogenesis; Pentose and glucuronate interconversions; Fructose and mannose metabolism; Galactose metabolism; Ascorbate and aldarate metabolism; Starch and sucrose metabolism; Polyketide sugar unit biosynthesis; Acarbose and validamycin biosynthesis; Peptidoglycan biosynthesis
